reductive TCA cycle I in Enterocloster clostridioformis
Subsystem of YL32 (AGStecher/OMM12-Resource), a genome-scale metabolic model of Enterocloster clostridioformis. It holds 20 reactions and 4 genes.

- ATP + CoA + Succinate <=> Phosphate + ADP + Succinyl-CoA in the cytosol. Succinate:CoA ligase (ADP-forming) (EC 6.2.1.5), no gene assigned. KEGG R00405; MetaNetX MNXR104635.
- L-Malate <=> H2O + Fumarate in the cytosol. (S)-malate hydro-lyase (fumarate-forming) (EC 4.2.1.2), encoded by QQR00748_1 or QQR00749_1. KEGG R01082; MetaNetX MNXR99705.
- Citrate <=> Isocitrate in the cytosol. citrate hydroxymutase (EC 4.2.1.3, 4.2.1.4), encoded by QQQ99997_1. KEGG R01324; MetaNetX MNXR95384.
- NADP + Isocitrate => CO2 + 2-Oxoglutarate + NADPH in the cytosol. Isocitrate:NADP+ oxidoreductase (decarboxylating) (EC 1.1.1.42), encoded by QQR03825_1. KEGG R00267; MetaNetX MNXR100781.
- NADP + Isocitrate <=> H+ + NADPH + Oxalosuccinate in the cytosol. Isocitrate:NADP+ oxidoreductase (decarboxylating) (EC 1.1.1.42), encoded by QQR03825_1. KEGG R01899; MetaNetX MNXR105340.
- H+ + Oxalosuccinate => CO2 + 2-Oxoglutarate in the cytosol. oxalosuccinate carboxy-lyase (2-oxoglutarate-forming) (EC 1.1.1.42), encoded by QQR03825_1. KEGG R00268; MetaNetX MNXR105305.
- NADP + D-threo-Isocitric acid <=> H+ + NADPH + Oxalosuccinate in the cytosol. Isocitrate:NADP+ oxidoreductase (EC 1.1.1.42), encoded by QQR03825_1.
- NADP + D-erythro-Isocitric acid <=> H+ + NADPH + Oxalosuccinate in the cytosol. Isocitrate:NADP+ oxidoreductase (EC 1.1.1.42), encoded by QQR03825_1.
- Isocitrate <=> H2O + cis-Aconitate in the cytosol. isocitrate hydro-lyase (cis-aconitate-forming) (EC 4.2.1.3, 4.2.1.4), encoded by QQQ99997_1. KEGG R01900; MetaNetX MNXR95387.
- Citrate <=> H2O + cis-Aconitate in the cytosol. citrate hydro-lyase (cis-aconitate-forming) (EC 4.2.1.3, 4.2.1.4), encoded by QQQ99997_1. KEGG R01325; MetaNetX MNXR95386.
- D-threo-Isocitric acid <=> H2O + cis-Aconitate in the cytosol. isocitrate hydro-lyase (cis-aconitate-forming) (EC 4.2.1.3, 4.2.1.4), encoded by QQQ99997_1.
- D-erythro-Isocitric acid <=> H2O + cis-Aconitate in the cytosol. isocitrate hydro-lyase (cis-aconitate-forming) (EC 4.2.1.3, 4.2.1.4), encoded by QQQ99997_1.
- H+ + ATP + CoA + Itaconate <=> Phosphate + ADP + Itaconyl-CoA in the cytosol. Itaconate:CoA ligase (ADP-forming) (EC 6.2.1.5), no gene assigned. KEGG R02404; MetaNetX MNXR100884.
- Citrate <=> D-threo-Isocitric acid in the cytosol. citrate hydroxymutase (EC 4.2.1.3, 4.2.1.4), encoded by QQQ99997_1.
- NADP + D-threo-Isocitric acid => CO2 + 2-Oxoglutarate + NADPH in the cytosol. Isocitrate:NADP+ oxidoreductase (decarboxylating) (EC 1.1.1.42), encoded by QQR03825_1.
- Citrate <=> D-erythro-Isocitric acid in the cytosol. citrate hydroxymutase (EC 4.2.1.3, 4.2.1.4), encoded by QQQ99997_1.
- NADP + D-erythro-Isocitric acid => CO2 + 2-Oxoglutarate + NADPH in the cytosol. Isocitrate:NADP+ oxidoreductase (decarboxylating) (EC 1.1.1.42), encoded by QQR03825_1.
- H+ + CO2 + Acetyl-CoA + 2 Reducedferredoxin <=> Pyruvate + CoA + 2 Oxidizedferredoxin in the cytosol. pyruvate ferredoxin oxidoreductase (EC 1.2.7.1, 1.2.7.2), no gene assigned.
- 2 H+ + Pyruvate + FMN + CoA => CO2 + Acetyl-CoA + FMNH2 in the cytosol. PDH2 (EC 1.2.7.1, 1.2.7.2), no gene assigned.
- CoA + 2-Oxobutyrate + 2 Oxidizedferredoxin => H+ + CO2 + Propionyl-CoA + 2 Reducedferredoxin in the cytosol. 2-oxobutanoate:ferredoxin 2-oxidoreductase (CoA-propionylating) (EC 1.2.7.1, 1.2.7.2), no gene assigned.

Genes: QQR03825_1, QQR00748_1, QQR00749_1, QQQ99997_1